# Tryptophan metabolism - Komagataeibacter saccharivorans
KEGG pathway ksc00380
Organism: Komagataeibacter saccharivorans (Prokaryotes > Bacteria > Alphaproteobacteria > Komagataeibacter)
Projected from a reference pathway through KEGG orthologs, so not all of it need apply to this organism.
Class: Metabolism > Amino acid metabolism

Reactions
  3-Hydroxyanthranilate => 2-Amino-3-carboxymuconate semialdehyde. 3-Hydroxyanthranilate + Oxygen <=> 2-Amino-3-carboxymuconate semialdehyde (R02665, EC 1.13.11.6). Catalysed by 3-hydroxyanthranilate 3,4-dioxygenase: nbaC (CD178_01497).
  2-Amino-3-carboxymuconate semialdehyde => 2-Aminomuconate semialdehyde. 2-Amino-3-carboxymuconate semialdehyde <=> 2-Aminomuconate semialdehyde + CO2 (R04323, EC 4.1.1.45). Catalysed by aminocarboxymuconate-semialdehyde decarboxylase: CD178_01498.
  2-Aminomuconate semialdehyde => 2-Aminomuconate. 2-Aminomuconate semialdehyde + NAD+ + H2O <=> 2-Aminomuconate + H+ + NADH (R03889, EC 1.2.1.32). Catalysed by aminomuconate-semialdehyde/2-hydroxymuconate-6-semialdehyde dehydrogenase: amnC (CD178_01493).
  5-Hydroxy-L-tryptophan => Serotonin. 5-Hydroxy-L-tryptophan <=> Serotonin + CO2 (R02701, EC 4.1.1.28). Catalysed by aromatic-L-amino-acid/L-tryptophan decarboxylase: ddc (CD178_02401).
  L-Tryptophan => Tryptamine. L-Tryptophan <=> Tryptamine + CO2 (R00685, EC 4.1.1.105, 4.1.1.28). Catalysed by aromatic-L-amino-acid/L-tryptophan decarboxylase: ddc.
  3-Hydroxyanthranilate => Cinnavalininate. 2 3-Hydroxyanthranilate + 4 Oxygen <=> Cinnavalininate + 2 Superoxide + 2 Hydrogen peroxide + 2 H+ (R02670, EC 1.11.1.6). Catalysed by catalase: katE (CD178_02642).
  3-Indoleacetonitrile => Indole-3-acetate. 3-Indoleacetonitrile + 2 H2O <=> Indole-3-acetate + Ammonia (R03093, EC 3.5.5.1). Catalysed by nitrilase: nitA (CD178_03255).
  3-Hydroxykynurenamine => 4,8-Dihydroxyquinoline. 3-Hydroxykynurenamine + Oxygen <=> 4,8-Dihydroxyquinoline + Ammonia + Hydrogen peroxide (R04907, EC 1.4.3.4). Catalysed by monoamine oxidase: rebO (CD178_02704).
  2-Oxoadipate => Glutaryl-CoA. 2-Oxoadipate + CoA + NAD+ <=> Glutaryl-CoA + CO2 + NADH + H+ (R01933, EC 1.2.1.-). Catalysed by dihydrolipoyl dehydrogenase: lpd3 (CD178_00961), lpdC (CD178_02188); 2-oxoglutarate dehydrogenase E2 component (dihydrolipoamide succinyltransferase): sucB (CD178_00962).
  2-Aminomuconate => gamma-Oxalocrotonate. 2-Aminomuconate + H2O <=> gamma-Oxalocrotonate + Ammonia (R03887, EC 3.5.99.5). Catalysed by 2-aminomuconate deaminase: amnD_1 (CD178_01496).
  5-Hydroxykynurenine => 5-Hydroxykynurenamine. 5-Hydroxykynurenamine + CO2 <=> 5-Hydroxykynurenine (R04909, EC 4.1.1.28). Catalysed by aromatic-L-amino-acid/L-tryptophan decarboxylase: ddc.
  5-Hydroxykynurenamine => 4,6-Dihydroxyquinoline. 5-Hydroxykynurenamine + H2O + Oxygen <=> 4,6-Dihydroxyquinoline + Ammonia + Hydrogen peroxide + H2O (R04908, EC 1.4.3.4). Catalysed by monoamine oxidase: rebO.
  Serotonin => 5-Hydroxyindoleacetaldehyde. Serotonin + H2O + Oxygen <=> 5-Hydroxyindoleacetaldehyde + Ammonia + Hydrogen peroxide (R02908, EC 1.4.3.4). Catalysed by monoamine oxidase: rebO.
  Tryptamine => Indole-3-acetaldehyde. Tryptamine + H2O + Oxygen <=> Indole-3-acetaldehyde + Ammonia + Hydrogen peroxide (R02173, EC 1.4.3.4). Catalysed by monoamine oxidase: rebO.
